Tryptophan metabolism in Capnocytophaga ochracea str Holt 25
Subsystem of AGORA2 Capnocytophaga ochracea str Holt 25, a genome-scale metabolic model of Capnocytophaga ochracea str Holt 25, version 2.01. It holds 6 reactions and 5 genes.

reaction | equation | compartment | EC | gene rule | PMID
AMCOXO: 2-Aminomuconate Reductase | 2-aminomuconate(2-) + H2O + H+ + NADPH → 2-oxoadipate(2-) + NADP+ + Ammonium | cytosol | 1.5.1.- | WP_002671058.1 | -
FEDHPNTOR: 5-(2-Formylethyl)-4,6-dihydroxypicolinate: NADP+ Oxidoreductase | 5-(beta-Formylethyl)-4,6-dihydroxypicolinate + H2O + NADP+ ⇌ 5-(beta-Carboxyethyl)-4,6-dihydroxypicolinate + 2 H+ + NADPH | cytosol | - | HMPREF1319_RS05450 or WP_002671810.1 | -
FEDHPOR: 5-(2-Formylethyl)-4,6-dihydroxypicolinate: NAD+ Oxidoreductase | 5-(beta-Formylethyl)-4,6-dihydroxypicolinate + H2O + NAD+ ⇌ 5-(beta-Carboxyethyl)-4,6-dihydroxypicolinate + 2 H+ + NADH | cytosol | - | WP_002671810.1 or HMPREF1319_RS05450 | -
PCLAD: Picolinic Acid Decarboxylase | cis,cis-2-amino-3-(3-oxoprop-1-enyl)but-2-enedioate + H+ → 2-aminomuconate 6-semialdehyde(1-) + CO2 | cytosol | 4.1.1.45 | WP_002672023.1 | -
TRPS3r: (1S,2R)-1-C-(indol-3-yl)glycerol 3-phosphate | C-(3-Indolyl)-glycerol 3-phosphate ⇌ Glyceraldehyde 3-phosphate + Indole | cytosol | 4.2.1.20 | HMPREF1319_RS04010 | -
TRPS2: tryptophan synthase (indole) | Indole + L-serine → H2O + L-tryptophan | cytosol | 4.2.1.122, 4.2.1.20 | HMPREF1319_RS04010 | -